CDP-diacylglycerol biosynthesis in Marinococcus halophilus

Class: Phospholipid metabolism. Proteins placed by automatic annotation (unreviewed entries).

Sub-pathway: CDP-diacylglycerol from sn-glycerol 3-phosphate
Step 3 of 3: phosphatidate cytidylyltransferase (EC 2.7.7.41). Genes: cdsA (MHA01_03290, A0A510Y2A9)
  a 1,2-diacyl-sn-glycero-3-phosphate + CTP + H(+) = a CDP-1,2-diacyl-sn-glycerol + diphosphate [RHEA:16229]
